A KEGG organism pathway
Organism: Actinobacillus equuli subsp. equuli (Prokaryotes > Bacteria > other Gammaproteobacteria > Actinobacillus)
Projected from a reference pathway through KEGG orthologs, so not all of it need apply to this organism.

Reactions:
  Acetyl-CoA <=> Acetoacetyl-CoA. 2 Acetyl-CoA <=> CoA + Acetoacetyl-CoA (R00238, EC 2.3.1.9). Catalysed by acetyl-CoA C-acetyltransferase: ACEE_08270.
  Acetoacetate <=> (R)-3-Hydroxybutanoate. (R)-3-Hydroxybutanoate + NAD+ <=> Acetoacetate + NADH + H+ (R01361, EC 1.1.1.30). Catalysed by 3-hydroxybutyrate dehydrogenase: ACEE_08265.
  Acetoacetyl-CoA <=> Acetoacetate. Acetoacetyl-CoA + Acetate <=> Acetoacetate + Acetyl-CoA (R01359, EC 2.8.3.8). Catalysed by acetate CoA/acetoacetate CoA-transferase alpha subunit: ACEE_08285; acetate CoA/acetoacetate CoA-transferase beta subunit: ACEE_08280.
  Succinate <=> Fumarate. Quinone + Succinate <=> Hydroquinone + Fumarate (R02164, EC 1.3.5.1). Catalysed by succinate dehydrogenase flavoprotein subunit: ACEE_10515; succinate dehydrogenase iron-sulfur subunit: ACEE_10520; succinate dehydrogenase subunit C: ACEE_10525; succinate dehydrogenase subunit D: ACEE_10530.
  Pyruvate => Acetyl-CoA. Acetyl-CoA + Formate <=> CoA + Pyruvate (R00212, EC 2.3.1.54). Catalysed by formate C-acetyltransferase: ACEE_00980.
  Pyruvate => (S)-2-Acetolactate. (S)-2-Acetolactate + CO2 <=> 2 Pyruvate (R00226, EC 2.2.1.6). Catalysed by acetolactate synthase I/II/III large subunit: ACEE_06945, ACEE_03415; acetolactate synthase I/III small subunit: ilvH (ACEE_03410); acetolactate synthase II small subunit: ACEE_06950.
  Butanal => Butanoyl-CoA. Butanal + CoA + NAD+ <=> Butanoyl-CoA + NADH + H+ (R01172, EC 1.2.1.10). Catalysed by acetaldehyde dehydrogenase / alcohol dehydrogenase: ACEE_01480.
  Butanoyl-CoA <=> Butanoic acid. Butanoyl-CoA + Acetate <=> Butanoic acid + Acetyl-CoA (R01179, EC 2.8.3.8). Catalysed by acetate CoA/acetoacetate CoA-transferase alpha subunit: ACEE_08285; acetate CoA/acetoacetate CoA-transferase beta subunit: ACEE_08280.
  Crotonoyl-CoA <=> (S)-3-Hydroxybutanoyl-CoA. (S)-3-Hydroxybutanoyl-CoA <=> Crotonoyl-CoA + H2O (R03026, EC 4.2.1.17). Catalysed by 3-hydroxyacyl-CoA dehydrogenase / enoyl-CoA hydratase / 3-hydroxybutyryl-CoA epimerase: ACEE_05555.
  (S)-3-Hydroxybutanoyl-CoA <=> Acetoacetyl-CoA. (S)-3-Hydroxybutanoyl-CoA + NAD+ <=> Acetoacetyl-CoA + NADH + H+ (R01975, EC 1.1.1.35). Catalysed by 3-hydroxyacyl-CoA dehydrogenase / enoyl-CoA hydratase / 3-hydroxybutyryl-CoA epimerase: ACEE_05555.
  (S)-3-Hydroxybutanoyl-CoA <=> (R)-3-Hydroxybutanoyl-CoA (R03276, EC 5.1.2.3). Catalysed by 3-hydroxyacyl-CoA dehydrogenase / enoyl-CoA hydratase / 3-hydroxybutyryl-CoA epimerase: ACEE_05555.
  Glutaconyl-1-CoA => Crotonoyl-CoA. Glutaconyl-1-CoA <=> Crotonoyl-CoA + CO2 (R03028, EC 1.3.8.6, 7.2.4.5). Catalysed by carboxybiotin decarboxylase: ACEE_11085.

The pathway described above: Butanoate metabolism - Actinobacillus equuli subsp. equuli
KEGG pathway aeu00650
Class: Metabolism > Carbohydrate metabolism
